Molybdopterin biosynthesis in Salinibacter ruber M8

Genome GCF_000090405.2 (Other_Bacteria); 3 of 12 orthologous groups present.

- MoaC, Molybdenum cofactor biosynthesis enzyme MoaC (COG0315; EC 4.6.1.17): SRM_RS07035 (WP_011403921.1, 170 aa)
  (8S)-3',8-cyclo-7,8-dihydroguanosine 5'-triphosphate = cyclic pyranopterin phosphate + diphosphate
- MoaD, Molybdopterin synthase sulfur carrier subunit MoaD (COG1977; EC 2.8.1.12): SRM_RS11610 (WP_011404769.1, 97 aa)
  2 [molybdopterin-synthase sulfur-carrier protein]-C-terminal-Gly-aminoethanethioate + cyclic pyranopterin phosphate + H2O = molybdopterin + 2 [molybdopterin-synthase sulfur-carrier protein]-C-terminal Gly-Gly + 2 H(+)
- ThiF, Molybdopterin biosynthesis adenylyltransferase (COG0476; EC 2.7.7.80): SRM_RS11615 (WP_011404770.1, 405 aa)
  [molybdopterin-synthase sulfur-carrier protein]-C-terminal Gly-Gly + ATP + H(+) = [molybdopterin-synthase sulfur-carrier protein]-C-terminal Gly-Gly-AMP + diphosphate
Not found in this genome: ModA (COG0725), ModB (COG4149), ModC (COG4148), MoaA (COG2896), MoaE (COG0314), MobA (COG0746), MobB (COG1763), MoeA (COG0303), MoaB (COG0521)
